Protein export - Protaetiibacter larvae
KEGG pathway lyk03060
Organism: Protaetiibacter larvae (Prokaryotes > Bacteria > Actinomycetota > Protaetiibacter)
The steps and any description are KEGG's general ones. This genome's genes are matched to them by orthology.
Class: Genetic Information Processing > Folding, sorting and degradation

[Genes]
  secY (FLP23_04090): preprotein translocase subunit SecY [K03076]
  secE (FLP23_01260): preprotein translocase subunit SecE [K03073]
  secG (FLP23_08700): preprotein translocase subunit SecG [K03075]
  secD (FLP23_09070): protein translocase subunit SecD [K03072]
  secF (FLP23_09065): protein translocase subunit SecF [K03074]
  yajC (FLP23_09075): preprotein translocase subunit YajC [K03210]
  yidC (FLP23_02830): membrane protein insertase YidC [K03217]
  FLP23_06310: membrane protein insertase YidC [K03217]
  secA (FLP23_00170): preprotein translocase subunit SecA [K03070; EC 7.4.2.8]
  FLP23_11605: signal recognition particle protein [K03106; EC 3.6.5.4]
  ffs (FLP23_00975): signal recognition particle sRNA small type [K01983]
  ftsY (FLP23_11625): signal recognition particle-docking protein FtsY [K03110]
  tatA (FLP23_08425): twin-arginine translocase TatA/TatE family subunit [K03116]
  FLP23_06165: Sec-independent protein translocase TatB [K03117]
  tatC (FLP23_08420): twin-arginine translocase subunit TatC [K03118]
  lepB (FLP23_11505): signal peptidase I [K03100; EC 3.4.21.89]
  lspA (FLP23_08165): signal peptidase II [K03101; EC 3.4.23.36]
  FLP23_11270: signal peptidase I [K13280; EC 3.4.21.89]
